Organism: Flavobacterium terrae. Proteins placed by automatic annotation (unreviewed entries).

Other members. Genes: SAMN05444363_0724 (A0A1M6BFN7)

Pathway: Fe-Mo cofactor biosynthesis (cofactor biosynthesis) in Flavobacterium terrae.
